Pathway: Glycerophospholipid metabolism - Haliangium ochraceum
KEGG pathway hoh00564
Organism: Haliangium ochraceum (Prokaryotes > Bacteria > Myxococcota > Haliangium)
The steps and any description are KEGG's general ones. This genome's genes are matched to them by orthology.
Class: Metabolism > Lipid metabolism

Phosphatidylethanolamine (PE) biosynthesis, PA => PS => PE (module M00093, complete in this genome)
(1) Phosphatidate => CDP-diacylglycerol. CTP + Phosphatidate <=> Diphosphate + CDP-diacylglycerol (R01799, EC 2.7.7.41). Catalysed by phosphatidate cytidylyltransferase: Hoch_0485.
(2) CDP-diacylglycerol => Phosphatidylserine. CDP-diacylglycerol + L-Serine <=> CMP + Phosphatidylserine (R01800, EC 2.7.8.8). Catalysed by CDP-diacylglycerol---serine O-phosphatidyltransferase: Hoch_4721.
(3) Phosphatidylserine => Phosphatidylethanolamine. Phosphatidylserine <=> Phosphatidylethanolamine + CO2 (R02055, EC 4.1.1.65). Catalysed by phosphatidylserine decarboxylase: Hoch_4583, Hoch_4860.

Further reactions
  Phosphatidylcholine => Phosphatidate. Phosphatidylcholine + H2O <=> Phosphatidate + Choline (R01310, EC 3.1.4.4). Catalysed by phospholipase D1/2: Hoch_3786.
  Phosphatidylcholine => Choline phosphate + 1,2-Diacyl-sn-glycerol. Phosphatidylcholine + H2O <=> 1,2-Diacyl-sn-glycerol + Choline phosphate (R01312, EC 3.1.4.3). Catalysed by phospholipase C: Hoch_4899.
  sn-Glycero-3-phosphocholine => sn-Glycerol 3-phosphate + Choline. sn-Glycero-3-phosphocholine + H2O <=> Choline + sn-Glycerol 3-phosphate (R01030, EC 3.1.4.46). Catalysed by glycerophosphoryl diester phosphodiesterase: Hoch_2737, Hoch_4883, Hoch_5255, Hoch_6618.
  sn-Glycerol 3-phosphate <=> Glycerone phosphate. sn-Glycerol 3-phosphate + NAD+ <=> Glycerone phosphate + NADH + H+ (R00842, EC 1.1.1.94). Catalysed by glycerol-3-phosphate dehydrogenase (NAD(P)+): Hoch_3151, Hoch_4050.
  1-Acyl-sn-glycerol 3-phosphate => Phosphatidate. Phosphatidate + CoA <=> 1-Acyl-sn-glycerol 3-phosphate + Acyl-CoA (R02241, EC 2.3.1.51). Catalysed by 1-acyl-sn-glycerol-3-phosphate acyltransferase: Hoch_0084, Hoch_1923.
  sn-Glycerol 3-phosphate <=> Glycerone phosphate. sn-Glycerol 3-phosphate + NADP+ <=> Glycerone phosphate + NADPH + H+ (R00844, EC 1.1.1.94). Catalysed by glycerol-3-phosphate dehydrogenase (NAD(P)+): Hoch_3151, Hoch_4050.
  sn-Glycerol 3-phosphate <=> Glycerone phosphate. sn-Glycerol 3-phosphate + FAD <=> Glycerone phosphate + FADH2 (R00848, EC 1.1.5.3). Catalysed by glycerol-3-phosphate dehydrogenase: Hoch_5801.
  sn-Glycerol 3-phosphate => 1-Acyl-sn-glycerol 3-phosphate. sn-Glycerol 3-phosphate + Acyl-CoA <=> 1-Acyl-sn-glycerol 3-phosphate + CoA (R00851, EC 2.3.1.15). Catalysed by glycerol-3-phosphate O-acyltransferase: Hoch_3150.
  sn-Glycerol 3-phosphate => 1-Acyl-sn-glycerol 3-phosphate. Acyl phosphate + sn-Glycerol 3-phosphate <=> 1-Acyl-sn-glycerol 3-phosphate + Orthophosphate (R12241, EC 2.3.1.275). Catalysed by acyl phosphate:glycerol-3-phosphate acyltransferase: Hoch_6612.
  Phosphatidylethanolamine => Phosphatidate. Phosphatidylethanolamine + H2O <=> Ethanolamine + Phosphatidate (R02051, EC 3.1.4.4). Catalysed by phospholipase D1/2: Hoch_3786.
  Phosphatidylethanolamine => Ethanolamine phosphate + 1,2-Diacyl-sn-glycerol. Phosphatidylethanolamine + H2O <=> 1,2-Diacyl-sn-glycerol + Ethanolamine phosphate (R02052, EC 3.1.4.3). Catalysed by phospholipase C: Hoch_4899.
  sn-Glycero-3-phosphoethanolamine => Ethanolamine + sn-Glycerol 3-phosphate. sn-Glycero-3-phosphoethanolamine + H2O <=> Ethanolamine + sn-Glycerol 3-phosphate (R01470, EC 3.1.4.46). Catalysed by glycerophosphoryl diester phosphodiesterase: Hoch_2737, Hoch_4883, Hoch_5255, Hoch_6618.
  CDP-diacylglycerol => Phosphatidylglycerophosphate. CDP-diacylglycerol + sn-Glycerol 3-phosphate <=> CMP + Phosphatidylglycerophosphate (R01801, EC 2.7.8.5). Catalysed by CDP-diacylglycerol---glycerol-3-phosphate 3-phosphatidyltransferase: Hoch_4511.
  Phosphatidylglycerol => 1,2-Diacyl-sn-glycerol + 1,2-Diacyl-sn-glycerol. Phosphatidylglycerol + H2O <=> 1,2-Diacyl-sn-glycerol + sn-Glycerol 3-phosphate (R02027, EC 3.1.4.3). Catalysed by phospholipase C: Hoch_4899.
  CDP-diacylglycerol + Phosphatidylglycerol => Cardiolipin. Phosphatidylglycerol + CDP-diacylglycerol <=> Cardiolipin + CMP (R02030, EC 2.7.8.41). Catalysed by cardiolipin synthase (CMP-forming): Hoch_0245.
  Phosphatidylglycerol => Cardiolipin. 2 Phosphatidylglycerol <=> Cardiolipin + Glycerol (R07390, EC 2.7.8.-). Catalysed by cardiolipin synthase A/B: Hoch_2046, Hoch_2591, Hoch_4078, Hoch_5389.

Modules complete in this genome
  Phosphatidylethanolamine (PE) biosynthesis, PA => PS => PE (M00093)
